Organism: Actinomadura citrea. Proteins placed by automatic annotation (unreviewed entries).

Sub-pathway: alpha-ribazole from 5,6-dimethylbenzimidazole
Step 1 of 2: nicotinate-nucleotide--dimethylbenzimidazole phosphoribosyltransferase (EC 2.4.2.21). Genes: cobT (BJ999_006514, A0A7Y9GGS0)
  5,6-dimethylbenzimidazole + nicotinate beta-D-ribonucleotide = alpha-ribazole 5'-phosphate + nicotinate + H(+) [RHEA:11196]

Pathway: alpha-ribazole biosynthesis (nucleoside biosynthesis) in Actinomadura citrea.
